Glyoxylate and dicarboxylate metabolism in unclassified Sutterellaceae (metagenomic species pangenome msp_0617)
Subsystem of Gut microbiome atlas model msp_0617, a genome-scale metabolic model of unclassified Sutterellaceae (metagenomic species pangenome msp_0617). It holds 10 reactions.
The model file names no subsystems; reactions are grouped by the subsystem or pathway that their identifiers have in BiGG, VMH, KEGG or MetaCyc, so a group may be only a fragment of its pathway.

- Tartrate => H2O + Oxaloacetate in the cytosol. (R,R)-Tartrate hydro-lyase (EC 4.2.1.32, 4.2.1.81), no gene assigned.
- NAD + Formate => NADH + CO2 in the cytosol. Formate:NAD+ oxidoreductase (EC 1.2.1.2), no gene assigned.
- NAD + Glycine + Tetrahydrofolate <=> NADH + CO2 + NH3 + 5-10-Methylenetetrahydrofolate in the cytosol. glycine synthase (EC 2.1.2.10), no gene assigned.
- H2O + NAD + Glycolaldehyde => NADH + 2 H+ + Glycolate in the cytosol. glycolaldehyde:NAD+ oxidoreductase (EC 1.2.1.21), no gene assigned.
- O2 + Glycolate => H2O2 + Glyoxalate in the cytosol. (S)-2-Hydroxy-acid:oxygen 2-oxidoreductase (EC 1.1.3.15), no gene assigned.
- H2O + 2-Phosphoglycolate => Phosphate + H+ + Glycolate in the cytosol. 2-Phosphoglycolate phosphohydrolase (EC 3.1.3.18), no gene assigned.
- NADH + H+ + Tartronate semialdehyde => NAD + Glycerate in the cytosol. (R)-Glycerate:NAD+ oxidoreductase (EC 1.1.1.60), no gene assigned.
- NADPH + H+ + Tartronate semialdehyde => NADP + Glycerate in the cytosol. (R)-Glycerate:NADP+ oxidoreductase (EC 1.1.1.60), no gene assigned.
- NADPH + H+ + Acetoacetyl-CoA => NADP + (R)-3-Hydroxybutanoyl-CoA in the cytosol. (R)-3-Hydroxybutanoyl-CoA:NADP+ oxidoreductase (EC 1.1.1.36), no gene assigned.
- 2-Oxoglutarate + L-Glutamine + 2 H+ + 2 Reducedferredoxin => 2 L-Glutamate + 2 Oxidizedferredoxin in the cytosol. L-Glutamate:ferredoxin oxidoreductase (transaminating) (EC 1.4.7.1), no gene assigned.